# Phytohormone action > cytokinin > transport

Organism: Triticum aestivum
Source: MapMan bin assignment (PLAZA 5.0)

Phytohormone action > cytokinin > transport > cytokinin transporter (ABCG14) (3):
LOC123087847, LOC123150032, LOC123165447

Identifier: 11.4.4
Parent bin: Phytohormone action > cytokinin
Child terms with annotated genes: Phytohormone action > cytokinin > transport > cytokinin transporter (ABCG14) (3)
